Butanoate metabolism - Streptococcus viridans
KEGG pathway svf00650
Organism: Streptococcus viridans (Prokaryotes > Bacteria > Bacilli > Streptococcus)
Projected from a reference pathway through KEGG orthologs, so not all of it need apply to this organism.
Class: Metabolism > Carbohydrate metabolism

Reactions
* Acetoacetyl-CoA + Acetyl-CoA => (S)-3-Hydroxy-3-methylglutaryl-CoA. (S)-3-Hydroxy-3-methylglutaryl-CoA + CoA <=> Acetyl-CoA + H2O + Acetoacetyl-CoA (R01978, EC 2.3.3.10). Catalysed by hydroxymethylglutaryl-CoA synthase: mvaS (NCTC3166_01738).
* Propan-2-ol <=> Acetone. Propan-2-ol + NAD+ <=> Acetone + NADH + H+ (R10703, EC 1.1.1.-). Catalysed by alcohol dehydrogenase: adh2 (NCTC3166_00077).
* Pyruvate => Acetyl-CoA. Acetyl-CoA + Formate <=> CoA + Pyruvate (R00212, EC 2.3.1.54). Catalysed by formate C-acetyltransferase: pfl (NCTC3166_01734).
* Pyruvate => (S)-2-Acetolactate. (S)-2-Acetolactate + CO2 <=> 2 Pyruvate (R00226, EC 2.2.1.6). Catalysed by acetolactate synthase I/II/III large subunit: ilvB (NCTC3166_00411); acetolactate synthase I/III small subunit: ilvH (NCTC3166_00412).
* (S)-2-Acetolactate => (R)-Acetoin. (S)-2-Acetolactate <=> (R)-Acetoin + CO2 (R02948, EC 4.1.1.5). Catalysed by acetolactate decarboxylase: aldB (NCTC3166_01353).
* (R)-Acetoin <=> (R,R)-Butane-2,3-diol. (R,R)-Butane-2,3-diol + NAD+ <=> (R)-Acetoin + NADH + H+ (R02946, EC 1.1.1.4). Catalysed by (R,R)-butanediol dehydrogenase / meso-butanediol dehydrogenase / diacetyl reductase: gutB (NCTC3166_01594); meso-butanediol dehydrogenase / (S,S)-butanediol dehydrogenase / diacetyl reductase: butA (NCTC3166_01177).
* Diacetyl => (R)-Acetoin. (R)-Acetoin + NAD+ <=> Diacetyl + NADH + H+ (R02855, EC 1.1.1.303). Catalysed by (R,R)-butanediol dehydrogenase / meso-butanediol dehydrogenase / diacetyl reductase: gutB; meso-butanediol dehydrogenase / (S,S)-butanediol dehydrogenase / diacetyl reductase: butA.
* Diacetyl => (S)-Acetoin. Diacetyl + NADH + H+ <=> (S)-Acetoin + NAD+ (R09078, EC 1.1.1.304). Catalysed by meso-butanediol dehydrogenase / (S,S)-butanediol dehydrogenase / diacetyl reductase: butA.
* (S)-Acetoin <=> (S,S)-Butane-2,3-diol. (S,S)-Butane-2,3-diol + NAD+ <=> (S)-Acetoin + NADH + H+ (R03707, EC 1.1.1.76). Catalysed by meso-butanediol dehydrogenase / (S,S)-butanediol dehydrogenase / diacetyl reductase: butA.
* Butanal => Butanoyl-CoA. Butanal + CoA + NAD+ <=> Butanoyl-CoA + NADH + H+ (R01172, EC 1.2.1.10). Catalysed by acetaldehyde dehydrogenase / alcohol dehydrogenase: adhE (NCTC3166_00076).
* meso-2,3-Butanediol <=> (S)-Acetoin. meso-2,3-Butanediol + NAD+ <=> (S)-Acetoin + NADH + H+ (R10504, EC 1.1.1.-). Catalysed by (R,R)-butanediol dehydrogenase / meso-butanediol dehydrogenase / diacetyl reductase: gutB.
* meso-2,3-Butanediol <=> (R)-Acetoin. meso-2,3-Butanediol + NAD+ <=> (R)-Acetoin + NADH + H+ (R10505, EC 1.1.1.-). Catalysed by meso-butanediol dehydrogenase / (S,S)-butanediol dehydrogenase / diacetyl reductase: butA.
